Organism: Jeotgalicoccus halotolerans. Proteins placed by automatic annotation (unreviewed entries).

Member: aconitate hydratase (EC 4.2.1.3); 2-methylisocitrate dehydratase (EC 4.2.1.99). Genes: DFR63_0553 (A0A3E0B0L0)
  citrate = D-threo-isocitrate [RHEA:10336]
  (2S,3R)-3-hydroxybutane-1,2,3-tricarboxylate = 2-methyl-cis-aconitate + H2O [RHEA:17941]

Pathway: propanoate degradation (organic acid metabolism) in Jeotgalicoccus halotolerans.
